Organism: Anoxybacteroides voinovskiense. Proteins placed by automatic annotation (unreviewed entries).

Sub-pathway: S-methyl-5-thio-alpha-D-ribose 1-phosphate from S-methyl-5'-thioadenosine (hydrolase route)
Step 1 of 2: adenosylhomocysteine nucleosidase (EC 3.2.2.9); methylthioadenosine nucleosidase (EC 3.2.2.16). Genes: mtnN (GGR02_001065, A0A840DJQ7)
  S-methyl-5'-thioadenosine + H2O = 5-(methylsulfanyl)-D-ribose + adenine [RHEA:13617]
  5'-deoxyadenosine + H2O = 5-deoxy-D-ribose + adenine [RHEA:29859]
  S-adenosyl-L-homocysteine + H2O = S-(5-deoxy-D-ribos-5-yl)-L-homocysteine + adenine [RHEA:17805]
Step 2 of 2: S-methyl-5-thioribose kinase (EC 2.7.1.100). Genes: mtnK (GGR02_001998, A0A840DRE8)
  5-(methylsulfanyl)-D-ribose + ATP = 5-(methylsulfanyl)-alpha-D-ribose 1-phosphate + ADP + H(+) [RHEA:22312]

Sub-pathway: L-methionine from S-methyl-5-thio-alpha-D-ribose 1-phosphate
Step 1 of 6: S-methyl-5-thioribose-1-phosphate isomerase (EC 5.3.1.23). Genes: mtnA (GGR02_001999, A0A840DME8)
  5-(methylsulfanyl)-alpha-D-ribose 1-phosphate = 5-(methylsulfanyl)-D-ribulose 1-phosphate [RHEA:19989]
Step 2 of 6: methylthioribulose 1-phosphate dehydratase (EC 4.2.1.109). Genes: mtnB (GGR02_001993, A0A840DW48)
  5-(methylsulfanyl)-D-ribulose 1-phosphate = 5-methylsulfanyl-2,3-dioxopentyl phosphate + H2O [RHEA:15549]
Step 3 of 6: 2,3-diketo-5-methylthiopentyl-1-phosphate enolase (EC 5.3.2.5). Genes: mtnW (GGR02_001995, A0A840DMS6)
  5-methylsulfanyl-2,3-dioxopentyl phosphate = 2-hydroxy-5-methylsulfanyl-3-oxopent-1-enyl phosphate [RHEA:18769]
Step 4 of 6: 2-hydroxy-3-keto-5-methylthiopentenyl-1-phosphate phosphatase (EC 3.1.3.87). Genes: mtnX (GGR02_001994, A0A840DXI4)
  2-hydroxy-5-methylsulfanyl-3-oxopent-1-enyl phosphate + H2O = 1,2-dihydroxy-5-(methylsulfanyl)pent-1-en-3-one + phosphate [RHEA:14481]
Step 5 of 6: acireductone dioxygenase (Fe(2+)-requiring) (EC 1.13.11.54); acireductone dioxygenase (Ni(2+)-requiring) (EC 1.13.11.53). Genes: mtnD (GGR02_001992, A0A840DV26)
  1,2-dihydroxy-5-(methylsulfanyl)pent-1-en-3-one + O2 = 4-methylsulfanyl-2-oxobutanoate + formate + 2 H(+) [RHEA:24504]
  1,2-dihydroxy-5-(methylsulfanyl)pent-1-en-3-one + O2 = 3-(methylsulfanyl)propanoate + CO + formate + 2 H(+) [RHEA:14161]

Pathway: L-methionine biosynthesis via salvage pathway (amino-acid biosynthesis) in Anoxybacteroides voinovskiense.
